DTDP-L-rhamnose biosynthesis in Flavobacterium humi

Class: Carbohydrate biosynthesis. Proteins placed by automatic annotation (unreviewed entries).

Member: dTDP-4-dehydrorhamnose 3,5-epimerase (EC 5.1.3.13). Genes: rfbC (E4635_07005, A0A4Z0LAV1)
  dTDP-4-dehydro-6-deoxy-alpha-D-glucose = dTDP-4-dehydro-beta-L-rhamnose [RHEA:16969]
Member: dTDP-4-dehydrorhamnose reductase (EC 1.1.1.133). Genes: rfbD (E4635_07010, A0A4Z0LAV5)
  dTDP-beta-L-rhamnose + NADP(+) = dTDP-4-dehydro-beta-L-rhamnose + NADPH + H(+) [RHEA:21796]
